KBase model GCF_000013185.1: Transport
Organism: Baumannia cicadellinicola str. Hc (Homalodisca coagulata)
14 reactions and 8 genes.
The model file names no subsystems; reactions are grouped by the subsystem or pathway that their identifiers have in BiGG, VMH, KEGG or MetaCyc, so a group may be only a fragment of its pathway.

- PPi [cytosol] + H+ [cytosol] -> PPi [extracellular space] + H+ [extracellular space]. phosphate ABC transporter permease protein, encoded by BCI_RS00275.
- Phosphoenolpyruvate [cytosol] + Salicin [extracellular space] <-> Pyruvate [cytosol] + Salicin-6P [cytosol]. salicin transport via PEP:Pyr PTS, encoded by BCI_RS00350.
- 0.5 O2 [cytosol] + 2.5 H+ [cytosol] + Ubiquinol-8 [cytosol] -> H2O [cytosol] + 2.5 H+ [extracellular space] + Ubiquinone-8 [cytosol]. cytochrome oxidase bo3 (ubiquinol-8: 2.5 protons), encoded by BCI_RS01310 or BCI_RS01320 or BCI_RS01325 or BCI_RS01315.
- Phosphate [extracellular space] + H+ [extracellular space] <-> Phosphate [cytosol] + H+ [cytosol]. Inorganic phosphate transporter (EC 2.A.20.-.-), encoded by BCI_RS00275.
- Co2+ [cytosol] <-> Co2+ [extracellular space]. cobalt transport in/out via permease (no H+), encoded by BCI_RS00635.
- H2O [cytosol] + ATP [cytosol] + Mn2+ [extracellular space] -> ADP [cytosol] + Phosphate [cytosol] + Mn2+ [cytosol] + H+ [cytosol]. ABC-type manganese permease complex (EC 3.6.3.35, 3.A.1.15.-, 7.2.2.c), encoded by BCI_RS00525.
- O2 [extracellular space] <-> O2 [cytosol]. O2 transport via diffusion, no gene assigned.
- CO2 [extracellular space] <-> CO2 [cytosol]. CO2 transporter via diffusion, no gene assigned.
- 4-Hydroxy-benzylalcohol [cytosol] -> 4-Hydroxy-benzylalcohol [extracellular space]. transport of 4-hydroxybenzyl alcohol [extraorganism-cytosol](passive), no gene assigned.
- Cl- [extracellular space] -> Cl- [cytosol]. chlorideion transport out via diffusion, no gene assigned.
- H2O [cytosol] + ATP [cytosol] + Cu2+ [extracellular space] -> ADP [cytosol] + Phosphate [cytosol] + Cu2+ [cytosol] + H+ [cytosol]. Copper transport via ABC system, no gene assigned.
- NH3 [extracellular space] -> NH3 [cytosol]. Ammonia transport via diffusion, no gene assigned.
- H2O [cytosol] + ATP [cytosol] + Mg [extracellular space] -> ADP [cytosol] + Phosphate [cytosol] + H+ [cytosol] + Mg [cytosol]. Mg2+-importing ATPase (EC 3.6.3.2, 7.2.2.m), no gene assigned.
- Mg [cytosol] <-> Mg [extracellular space]. magnesium transport in/out via permease (no H+) (EC 1.A.35.-.-), encoded by BCI_RS00635.

Genes: BCI_RS00275, BCI_RS00350, BCI_RS01310, BCI_RS01320, BCI_RS01325, BCI_RS01315, BCI_RS00635, BCI_RS00525